A KEGG organism pathway
Organism: Halopseudomonas pelagia (Prokaryotes > Bacteria > other Gammaproteobacteria > Halopseudomonas)
Projected from a reference pathway through KEGG orthologs, so not all of it need apply to this organism.

## Reactions
  Formamide => Ammonia. Formamide + H2O <=> Formate + Ammonia (R00524, EC 3.5.1.49). Catalysed by formamidase: EAO82_03335.
  L-Asparagine => L-Aspartate. L-Asparagine + H2O <=> L-Aspartate + Ammonia (R00485, EC 3.5.1.1). Catalysed by L-asparaginase: EAO82_05340.
  3-Cyano-L-alanine => gamma-Glutamyl-beta-cyanoalanine. 3-Cyano-L-alanine + L-Glutamate <=> gamma-Glutamyl-beta-cyanoalanine + H2O (R03970, EC 2.3.2.2). Catalysed by gamma-glutamyltranspeptidase / glutathione hydrolase: EAO82_07140, ggt (EAO82_02765), ggt (EAO82_04155).
  3-Aminopropiononitrile => gamma-Glutamyl-beta-aminopropiononitrile. 3-Aminopropiononitrile + L-Glutamate <=> gamma-Glutamyl-beta-aminopropiononitrile + H2O (R03971, EC 2.3.2.2). Catalysed by gamma-glutamyltranspeptidase / glutathione hydrolase: EAO82_07140, ggt.
  Glycine <=> L-Serine. 5,10-Methylenetetrahydrofolate + Glycine + H2O <=> Tetrahydrofolate + L-Serine (R00945, EC 2.1.2.1). Catalysed by glycine hydroxymethyltransferase: EAO82_17785.

The pathway described above: Cyanoamino acid metabolism - Halopseudomonas pelagia
KEGG pathway hpeg00460
Class: Metabolism > Metabolism of other amino acids
